One subsystem of EMBL GEMs Rhizobium oryziradicis N19, a genome-scale metabolic model of Rhizobium oryziradicis N19: 80 reactions and 109 genes.
The model file names no subsystems; reactions are grouped by the subsystem or pathway that their identifiers have in BiGG, VMH, KEGG or MetaCyc, so a group may be only a fragment of its pathway.

reaction | equation | compartment | EC | gene rule | PMID
2 Phosphoglycolate transport inout via proton symport | H+ [extracellular space] + 2-Phosphoglycolate [extracellular space] <-> 2-Phosphoglycolate [cytosol] + H+ [cytosol] | several | - | - | -
3  AMP transport inout via proton symport | 3'-AMP [extracellular space] + H+ [extracellular space] <-> H+ [cytosol] + 3'-AMP [cytosol] | several | - | - | -
3  CMP transport in via proton symport | 3'-cmp [extracellular space] + H+ [extracellular space] <-> H+ [cytosol] + 3'-cmp [cytosol] | several | - | - | -
Guanosine 3  phsophate transport inout via proton symport | 3'-GMP [extracellular space] + H+ [extracellular space] <-> H+ [cytosol] + 3'-GMP [cytosol] | several | - | - | -
3  UMP transport in via proton symport | 3'-UMP [extracellular space] + H+ [extracellular space] <-> H+ [cytosol] + 3'-UMP [cytosol] | several | - | - | -
L-alanine transport via ABC system | ATP [cytosol] + H2O [cytosol] + L-Alanine [extracellular space] -> ADP [cytosol] + L-Alanine [cytosol] + H+ [cytosol] + Phosphate [cytosol] | several | - | WP_075638410.1 and WP_075638412.1 and WP_075639722.1 and WP_075639723.1 and WP_075639725.1 | -
L-arabinose transport via ABC system | ATP [cytosol] + H2O [cytosol] + L-Arabinose [extracellular space] -> ADP [cytosol] + L-Arabinose [cytosol] + H+ [cytosol] + Phosphate [cytosol] | several | 3.6.3.17 | WP_075637535.1 | -
L asparagine reversible transport via proton symport | L-Asparagine [extracellular space] + H+ [extracellular space] <-> L-Asparagine [cytosol] + H+ [cytosol] | several | - | - | -
Butanesulfonate transport via ABC system | ATP [cytosol] + H2O [cytosol] + Butanesulfonate [extracellular space] -> ADP [cytosol] + H+ [cytosol] + Phosphate [cytosol] + Butanesulfonate [cytosol] | several | - | - | -
Calcium transport inout via proton antiporter | Calcium [cytosol] + H+ [extracellular space] <-> H+ [cytosol] + Calcium [extracellular space] | several | - | WP_075639902.1 | -
Cadmium transport out via ABC system | ATP [cytosol] + Cadmium [cytosol] + H2O [cytosol] -> ADP [cytosol] + H+ [cytosol] + Phosphate [cytosol] + Cadmium [extracellular space] | several | 3.6.3.46 | WP_075640344.1 | -
Choline transport via ABC system | ATP [cytosol] + H2O [cytosol] + Choline [extracellular space] -> ADP [cytosol] + Choline [cytosol] + H+ [cytosol] + Phosphate [cytosol] | several | - | WP_075641899.1 and WP_075641900.1 and WP_075641901.1 and WP_075641902.1 | -
Choline sulfate transport in via ABC system | ATP [cytosol] + H2O [cytosol] + Choline sulfate [extracellular space] -> ADP [cytosol] + H+ [cytosol] + Phosphate [cytosol] + Choline sulfate [cytosol] | several | - | - | -
Citrate transport via acetate antiport | Acetate [cytosol] + Citrate [extracellular space] -> Citrate [cytosol] + Acetate [extracellular space] | several | - | WP_075638790.1 | -
Citrate transport in via Ni complex | Citrate [extracellular space] + H+ [extracellular space] + Nickel [extracellular space] -> Citrate [cytosol] + H+ [cytosol] + Nickel [cytosol] | several | - | - | -
L-carnitine transport via ABC system | ATP [cytosol] + H2O [cytosol] + L-Carnitine [extracellular space] -> ADP [cytosol] + L-Carnitine [cytosol] + H+ [cytosol] + Phosphate [cytosol] | several | - | WP_075641899.1 and WP_075641900.1 and WP_075641901.1 and WP_075641902.1 | -
Chromate transport out via proton antiport | H+ [extracellular space] + Chromate [cytosol] -> H+ [cytosol] + Chromate [extracellular space] | several | - | WP_083638770.1 | -
Dextrin transport in via proton symport | H+ [extracellular space] + Dextrin [extracellular space] -> H+ [cytosol] + Dextrin [cytosol] | several | - | - | -
Dihydroxyacetone transport via facilitated diffusion | Dihydroxyacetone [extracellular space] <-> Dihydroxyacetone [cytosol] | several | - | - | -
Dipeptide transport via ABC system  cgly | ATP [cytosol] + H2O [cytosol] + Cys-Gly [extracellular space] -> ADP [cytosol] + Cys-Gly [cytosol] + H+ [cytosol] + Phosphate [cytosol] | several | - | WP_075637818.1 and WP_075638094.1 and WP_075638747.1 and WP_083638924.1 | -
Ethanesulfonate transport via ABC system | ATP [cytosol] + H2O [cytosol] + Ethanesulfonate [extracellular space] -> ADP [cytosol] + H+ [cytosol] + Phosphate [cytosol] + Ethanesulfonate [cytosol] | several | - | - | -
Iron (II) transport via ABC system | ATP [cytosol] + H2O [cytosol] + Fe2+ [extracellular space] -> ADP [cytosol] + Fe2+ [cytosol] + H+ [cytosol] + Phosphate [cytosol] | several | - | WP_075641386.1 | -
Iron  III  dicitrate transport via ABC system | ATP [cytosol] + H2O [cytosol] + 2 Citrate [extracellular space] + Fe3+ [extracellular space] -> ADP [cytosol] + 2 Citrate [cytosol] + Fe3+ [cytosol] + H+ [cytosol] + Phosphate [cytosol] | several | - | WP_075637739.1 and WP_075637740.1 and WP_075637741.1 | -
Folate transport via proton simport | H+ [extracellular space] + Folate [extracellular space] <-> H+ [cytosol] + Folate [cytosol] | several | - | - | -
Formate transport in via proton symport | Formate [extracellular space] + H+ [extracellular space] -> Formate [cytosol] + H+ [cytosol] | several | - | WP_075638173.1 | -
D-fructose transport via PEP:Pyr PTS | Phosphoenolpyruvate [cytosol] + D-Fructose [extracellular space] -> D-Fructose 1-phosphate [cytosol] + Pyruvate [cytosol] | several | - | WP_075639079.1 or (WP_075639079.1 and WP_075641282.1 and WP_075641594.1) | -
D-galactose transport via ABC system | ATP [cytosol] + H2O [cytosol] + D-Galactose [extracellular space] -> ADP [cytosol] + D-Galactose [cytosol] + H+ [cytosol] + Phosphate [cytosol] | several | 3.6.3.17 | WP_075638134.1 or (WP_075637440.1 and WP_075638289.1 and WP_075638303.1) | -
D-galactonate transport via proton symport, reversible | D-Galactonate [extracellular space] + H+ [extracellular space] <-> D-Galactonate [cytosol] + H+ [cytosol] | several | - | WP_075638296.1 | -
Galactarate transport in via proton symport | H+ [extracellular space] + D Galactarate [extracellular space] -> H+ [cytosol] + D Galactarate [cytosol] | several | - | - | -
D galactose transport in via proton symport | D-Galactose [extracellular space] + H+ [extracellular space] -> D-Galactose [cytosol] + H+ [cytosol] | several | - | WP_075640864.1 | -
D-galacturonate transport via proton symport, reversible | D-Galacturonate [extracellular space] + H+ [extracellular space] <-> D-Galacturonate [cytosol] + H+ [cytosol] | several | - | WP_075638296.1 | -
D-glucose transport via ABC system | ATP [cytosol] + H2O [cytosol] + D-Glucose [extracellular space] -> ADP [cytosol] + D-Glucose [cytosol] + H+ [cytosol] + Phosphate [cytosol] | several | 3.6.3.17 | (WP_075637440.1 and WP_075638289.1 and WP_075638303.1) or (WP_075637462.1 and WP_075637463.1 and WP_075637536.1) | -
D-glucuronate transport via proton symport, reversible | D-Glucuronate [extracellular space] + H+ [extracellular space] <-> D-Glucuronate [cytosol] + H+ [cytosol] | several | - | WP_075638296.1 or WP_075641905.1 | -
L-glutamine transport via ABC system | ATP [cytosol] + H2O [cytosol] + L-Glutamine [extracellular space] -> ADP [cytosol] + L-Glutamine [cytosol] + H+ [cytosol] + Phosphate [cytosol] | several | 3.6.3.21 | WP_075637944.1 and WP_075638315.1 and WP_075638366.1 | -
L-glutamate transport via ABC system | ATP [cytosol] + H2O [cytosol] + L-Glutamate [extracellular space] -> ADP [cytosol] + L-Glutamate [cytosol] + H+ [cytosol] + Phosphate [cytosol] | several | 3.6.3.21 | WP_075638335.1 and WP_075641425.1 | -
Glycine transport via ABC system | ATP [cytosol] + H2O [cytosol] + Glycine [periplasm] -> ADP [cytosol] + Glycine [cytosol] + H+ [cytosol] + Phosphate [cytosol] | several | - | WP_075640991.1 and WP_075640992.1 and WP_075640993.1 and WP_075641163.1 | -
Glycine betaine transport via ABC system | ATP [cytosol] + H2O [cytosol] + Glycine betaine [extracellular space] -> ADP [cytosol] + Glycine betaine [cytosol] + H+ [cytosol] + Phosphate [cytosol] | several | - | WP_075641899.1 and WP_075641900.1 and WP_075641901.1 and WP_075641902.1 | -
Glycine betaine transport via proton symport, reversible | Glycine betaine [extracellular space] + H+ [extracellular space] <-> Glycine betaine [cytosol] + H+ [cytosol] | several | - | WP_075640028.1 | -
Sn-Glycerol 3-phosphate transport via ABC system | ATP [cytosol] + H2O [cytosol] + Glycerol 3-phosphate [extracellular space] -> ADP [cytosol] + Glycerol 3-phosphate [cytosol] + H+ [cytosol] + Phosphate [cytosol] | several | 3.6.3.20 | (WP_075637521.1 and WP_075637715.1 and WP_075638272.1) or (WP_075639101.1 and WP_075641926.1 and WP_075641927.1 and WP_075641928.1) | -
Hexanesulfonate transport via ABC system | ATP [cytosol] + H2O [cytosol] + Hexanesulfonate [extracellular space] -> ADP [cytosol] + H+ [cytosol] + Phosphate [cytosol] + Hexanesulfonate [cytosol] | several | - | - | -
Mercury transport | Hg2+ [extracellular space] <-> Hg2+ [cytosol] | several | - | - | -
L-isoleucine transport via ABC system | ATP [cytosol] + H2O [cytosol] + L-Isoleucine [extracellular space] -> ADP [cytosol] + H+ [cytosol] + L-Isoleucine [cytosol] + Phosphate [cytosol] | several | - | WP_075638410.1 and WP_075638412.1 and WP_075639722.1 and WP_075639723.1 and WP_075639725.1 | -
Isethionate transport via ABC system | ATP [cytosol] + H2O [cytosol] + Isethionate [extracellular space] -> ADP [cytosol] + H+ [cytosol] + Phosphate [cytosol] + Isethionate [cytosol] | several | - | - | -
Lactose transport via ABC system (import) | ATP [cytosol] + H2O [cytosol] + Lactose [extracellular space] -> ADP [cytosol] + H+ [cytosol] + Lactose [cytosol] + Phosphate [cytosol] | several | - | WP_075639436.1 and WP_075639437.1 and WP_075639523.1 | -
L-leucine transport via ABC system | ATP [cytosol] + H2O [cytosol] + L-Leucine [extracellular space] -> ADP [cytosol] + H+ [cytosol] + L-Leucine [cytosol] + Phosphate [cytosol] | several | - | WP_075638410.1 and WP_075638412.1 and WP_075639722.1 and WP_075639723.1 and WP_075639725.1 | -
Laminoribiose transport via ABC-transporter | ATP [cytosol] + H2O [cytosol] + Laminaribiose [extracellular space] -> ADP [cytosol] + H+ [cytosol] + Phosphate [cytosol] + Laminaribiose [cytosol] | several | - | WP_075637440.1 and WP_075638289.1 and WP_075638303.1 | -
L lysine transport out via proton antiport reversible | L-Lysine [cytosol] + H+ [extracellular space] -> H+ [cytosol] + L-Lysine [extracellular space] | several | - | WP_075641463.1 | -
L malate reversible transport via proton symport | H+ [extracellular space] + L-Malate [extracellular space] <-> H+ [cytosol] + L-Malate [cytosol] | several | - | WP_075638790.1 | -
Maltose transport via ABC system | ATP [cytosol] + H2O [cytosol] + Maltose [extracellular space] -> ADP [cytosol] + H+ [cytosol] + Maltose [cytosol] + Phosphate [cytosol] | several | 3.6.3.19 | (WP_075637440.1 and WP_075638289.1 and WP_075638303.1) or (WP_075637462.1 and WP_075637463.1 and WP_075637536.1) | -
MALTHPabc | ATP [cytosol] + H2O [cytosol] + Maltoheptaose [extracellular space] -> ADP [cytosol] + H+ [cytosol] + Maltoheptaose [cytosol] + Phosphate [cytosol] | several | - | WP_075637462.1 and WP_075637463.1 and WP_075637536.1 | -
Maltotriose transport via ABC system | ATP [cytosol] + H2O [cytosol] + Maltotriose [extracellular space] -> ADP [cytosol] + H+ [cytosol] + Maltotriose [cytosol] + Phosphate [cytosol] | several | 3.6.3 | WP_075637440.1 and WP_075638289.1 and WP_075638303.1 | -
Mannotetraose transport via ABC transporter | ATP [cytosol] + H2O [cytosol] + Mannotetraose [extracellular space] -> ADP [cytosol] + H+ [cytosol] + Phosphate [cytosol] + Mannotetraose [cytosol] | several | - | - | -
Melibiose transport via ABC system (import) | ATP [cytosol] + H2O [cytosol] + Melibiose [extracellular space] -> ADP [cytosol] + H+ [cytosol] + Melibiose [cytosol] + Phosphate [cytosol] | several | - | WP_075637440.1 and WP_075638289.1 and WP_075638303.1 | -
L-methionine transport via ABC system | ATP [cytosol] + H2O [cytosol] + L-Methionine [extracellular space] -> ADP [cytosol] + H+ [cytosol] + L-Methionine [cytosol] + Phosphate [cytosol] | several | - | (WP_075637848.1 and WP_075637849.1 and WP_083638661.1) or (WP_075638016.1 and WP_075638017.1 and WP_075638018.1 and WP_075638019.1) | -
Magnesium transport in/out via permease (no H+) | Magnesium [extracellular space] -> Magnesium [cytosol] | several | - | WP_075637567.1 or WP_075640839.1 | -
Manganese transport in via proton symport | H+ [extracellular space] + Mn2+ [extracellular space] -> H+ [cytosol] + Mn2+ [cytosol] | several | - | WP_075640495.1 | -
O-antigen unit (O5) translocase | H+ [periplasm] + Undecaprenyl diphosphate galactose-rhamnose-mannose-abequose-acetyl [cytosol] -> H+ [cytosol] + Undecaprenyl diphosphate galactose-rhamnose-mannose-abequose-acetyl [periplasm] | several | - | - | -
O-antigen unit (O5) translocase | Undecaprenyl diphosphate galactose-rhamnose-mannose-abequose-acetyl [periplasm] -> Undecaprenyl diphosphate galactose-rhamnose-mannose-abequose-acetyl [extracellular space] | several | - | - | -
Pdima translocase | Phthiocerol dimycocerosate A (Mtb) [cytosol] -> Phthiocerol dimycocerosate A (Mtb) [extracellular space] | several | - | - | -
Phosphate transport via ABC system | ATP [cytosol] + H2O [cytosol] + Phosphate [extracellular space] -> ADP [cytosol] + H+ [cytosol] + 2 Phosphate [cytosol] | several | 3.6.3.27 | WP_075639037.1 or (WP_075639037.1 and WP_075639038.1 and WP_075639039.1 and WP_075639339.1) or (WP_075640047.1 and WP_075640048.1 and WP_075640049.1 and WP_075640356.1) | -
Phosphate transport in/out via three Na+ symporter | 3 Sodium [extracellular space] + Phosphate [extracellular space] -> 3 Sodium [cytosol] + Phosphate [cytosol] | several | - | WP_075641930.1 | -
L-proline transport via ABC system | ATP [cytosol] + H2O [cytosol] + L-Proline [extracellular space] -> ADP [cytosol] + H+ [cytosol] + Phosphate [cytosol] + L-Proline [cytosol] | several | - | WP_075641899.1 and WP_075641900.1 and WP_075641901.1 and WP_075641902.1 | -
Putrescine transport via ABC system | ATP [cytosol] + H2O [cytosol] + Putrescine [extracellular space] -> ADP [cytosol] + H+ [cytosol] + Phosphate [cytosol] + Putrescine [cytosol] | several | 3.6.3.31 | WP_075638774.1 and WP_075638775.1 and WP_075638776.1 and WP_075638938.1 | -
Agmatine/putrescine antiporter (periplasm) | Putrescine [cytosol] + Agmatine [periplasm] <-> Agmatine [cytosol] + Putrescine [periplasm] | several | - | - | -
D-ribose transport via ABC system | ATP [cytosol] + H2O [cytosol] + D-Ribose [extracellular space] -> ADP [cytosol] + H+ [cytosol] + Phosphate [cytosol] + D-Ribose [cytosol] | several | 3.6.3.17 | (WP_075637462.1 and WP_075637463.1 and WP_075637536.1) or (WP_075637510.1 and WP_075637511.1 and WP_075637512.1 and WP_075637547.1) | -
L-rhamnose transport (ATP-dependent) | ATP [cytosol] + H2O [cytosol] + L-Rhamnose [extracellular space] -> ADP [cytosol] + H+ [cytosol] + Phosphate [cytosol] + L-Rhamnose [cytosol] | several | - | WP_075637769.1 and WP_075637770.1 and WP_075637772.1 and WP_075637917.1 and WP_075637921.1 | -
SKMt2 | H+ [extracellular space] + Shikimate [extracellular space] <-> H+ [cytosol] + Shikimate [cytosol] | several | - | WP_075640017.1 | -
Sulfate transport in via proton symport | H+ [extracellular space] + Sulfate [extracellular space] -> H+ [cytosol] + Sulfate [cytosol] | several | - | WP_075638176.1 or WP_075641460.1 | -
Sulfur diffusion | Sulfur [extracellular space] <-> Sulfur [cytosol] | several | - | none (spontaneous) | -
Sucrose ABC transporter (periplasm) | ATP [cytosol] + H2O [cytosol] + Sucrose [periplasm] -> ADP [cytosol] + H+ [cytosol] + Phosphate [cytosol] + Sucrose [cytosol] | several | - | WP_075637717.1 and WP_075638795.1 and WP_075638796.1 and WP_075638797.1 | -
Sulfoacetate transport via ABC system | ATP [cytosol] + H2O [cytosol] + Sulfoacetate [extracellular space] -> ADP [cytosol] + H+ [cytosol] + Phosphate [cytosol] + Sulfoacetate [cytosol] | several | - | - | -
Thiamine transport via ABC system | ATP [cytosol] + H2O [cytosol] + Thiamin [extracellular space] -> ADP [cytosol] + H+ [cytosol] + Phosphate [cytosol] + Thiamin [cytosol] | several | - | WP_075641408.1 and WP_075641409.1 and WP_083638935.1 | -
Trehalose  transport via ABC system | ATP [cytosol] + H2O [cytosol] + Trehalose [extracellular space] -> ADP [cytosol] + H+ [cytosol] + Phosphate [cytosol] + Trehalose [cytosol] | several | - | WP_075637462.1 and WP_075637463.1 and WP_075637536.1 | -
Urate permease | H+ [extracellular space] + Urate [extracellular space] <-> H+ [cytosol] + Urate [cytosol] | several | - | WP_075640184.1 | -
L-valine transport via ABC system | ATP [cytosol] + H2O [cytosol] + L-Valine [extracellular space] -> ADP [cytosol] + H+ [cytosol] + Phosphate [cytosol] + L-Valine [cytosol] | several | - | WP_075638410.1 and WP_075638412.1 and WP_075639722.1 and WP_075639723.1 and WP_075639725.1 | -
Xanthine transport in via proton symport | H+ [extracellular space] + Xanthine [extracellular space] -> H+ [cytosol] + Xanthine [cytosol] | several | - | WP_075640184.1 | -
D-xylose transport via ABC system | ATP [cytosol] + H2O [cytosol] + D-Xylose [extracellular space] -> ADP [cytosol] + H+ [cytosol] + Phosphate [cytosol] + D-Xylose [cytosol] | several | - | (WP_075637450.1 and WP_075637451.1 and WP_075641836.1) or (WP_075637462.1 and WP_075637463.1 and WP_075637536.1) or (WP_075637790.1 and WP_075637928.1 and WP_075638544.1) or (WP_075637769.1 and WP_075637770.1 and WP_075637771.1 and WP_075637772.1 and WP_075637917.1) | -
Oligo-xylan ABC transport | ATP [cytosol] + H2O [cytosol] + Xylan (4 backbone units, 1 glcur side chain) [extracellular space] -> ADP [cytosol] + H+ [cytosol] + Phosphate [cytosol] + Xylan (4 backbone units, 1 glcur side chain) [cytosol] | several | - | WP_075637769.1 and WP_075637770.1 and WP_075637771.1 and WP_075637772.1 and WP_075637917.1 | -
Copper transport via ABC system | ATP [cytosol] + H2O [cytosol] + Cu2+ [extracellular space] -> ADP [cytosol] + Cu2+ [cytosol] + H+ [cytosol] + Phosphate [cytosol] | several | 3.6.3.4 | - | -
Copper export via ATPase | ATP [cytosol] + Cu2+ [cytosol] + H2O [cytosol] -> ADP [cytosol] + H+ [cytosol] + Phosphate [cytosol] + Cu2+ [extracellular space] | several | 3.6.3.4 | WP_075640768.1 or WP_075641428.1 | -

Subsystem: Transport